Trehalose biosynthesis in Granulicella rosea

Class: Glycan biosynthesis. Proteins placed by automatic annotation (unreviewed entries).

Other members. Genes: SAMN05421770_105237 (A0A239KV58)
